Organism: Camellia sinensis var. sinensis. Proteins placed by automatic annotation (unreviewed entries).

Sub-pathway: glutaryl-CoA from L-lysine
Step 6 of 6: dihydrolipoyllysine-residue succinyltransferase (EC 2.3.1.61). Genes: TEA_008798 (A0A4S4DLT6), TEA_004746 (A0A4S4EFU0)
  N(6)-[(R)-dihydrolipoyl]-L-lysyl-[protein] + succinyl-CoA = N(6)-[(R)-S(8)-succinyldihydrolipoyl]-L-lysyl-[protein] + CoA [RHEA:15213]

Not placed at a step:
Other members. Genes: TEA_007196 (A0A4S4ERM1)

Pathway: L-lysine degradation via saccharopine pathway (amino-acid degradation) in Camellia sinensis var. sinensis.
